L-tryptophan biosynthesis in Pelagivirga sediminicola

Class: Amino-acid biosynthesis. Proteins placed by automatic annotation (unreviewed entries).

Sub-pathway: L-tryptophan from chorismate
Step 1 of 5: anthranilate synthase (EC 4.1.3.27). Genes: trpE (DC366_02160, A0A2T7GBH5)
  chorismate + L-glutamine = anthranilate + pyruvate + L-glutamate + H(+) [RHEA:21732]
Step 2 of 5: anthranilate phosphoribosyltransferase (EC 2.4.2.18). Genes: trpD (DC366_02180, A0A2T7GBI5)
  N-(5-phospho-beta-D-ribosyl)anthranilate + diphosphate = 5-phospho-alpha-D-ribose 1-diphosphate + anthranilate [RHEA:11768]
Step 3 of 5: phosphoribosylanthranilate isomerase (EC 5.3.1.24). Genes: trpF (DC366_03795, A0A2T7G923)
  N-(5-phospho-beta-D-ribosyl)anthranilate = 1-(2-carboxyphenylamino)-1-deoxy-D-ribulose 5-phosphate [RHEA:21540]
Step 4 of 5: indole-3-glycerol-phosphate synthase (EC 4.1.1.48). Genes: trpC (DC366_02185, A0A2T7GBH6)
  1-(2-carboxyphenylamino)-1-deoxy-D-ribulose 5-phosphate + H(+) = (1S,2R)-1-C-(indol-3-yl)glycerol 3-phosphate + CO2 + H2O [RHEA:23476]
Step 5 of 5: tryptophan synthase (EC 4.2.1.20). Genes: trpA (DC366_08945, A0A2T7G7W1), trpB (DC366_03800, A0A2T7G930)
  (1S,2R)-1-C-(indol-3-yl)glycerol 3-phosphate + L-serine = D-glyceraldehyde 3-phosphate + L-tryptophan + H2O [RHEA:10532]
